dTDP-L-rhamnose biosynthesis in Cladosiphon okamuranus
Subsystem of cokagem C.okamuranus carotenoid curated, a genome-scale metabolic model of Cladosiphon okamuranus. It holds 3 reactions and 4 genes.

1. dTDP-glucose 4,6-dehydratase
   dTDP-α-D-glucose → H2O + dTDP-4-dehydro-6-deoxy-α-D-glucopyranose  (cytosol)
   Genes: (g6427.t1) or (g5058.t1) or (g14530.t1)

2. dTDP-4-dehydrorhamnose 3,5-epimerase
   dTDP-4-dehydro-6-deoxy-α-D-glucopyranose → dTDP-4-dehydro-β-L-rhamnose  (cytosol)
   Genes: g12655.t1

3. dTDP-4-dehydrorhamnose reductase
   H+ + NADPH + dTDP-4-dehydro-β-L-rhamnose → dTDP-β-L-rhamnose + NADP+  (cytosol)
   Genes: g12655.t1

Genes: g12655.t1, g6427.t1, g5058.t1, g14530.t1